Organism: Chitinophaga ginsengisoli. Proteins placed by automatic annotation (unreviewed entries).

Sub-pathway: (S)-allantoin from urate
Step 1 of 3: factor independent urate hydroxylase (EC 1.7.3.3). Genes: CLV42_113109 (A0A2P8FUM7)
  urate + O2 + H2O = 5-hydroxyisourate + H2O2 [RHEA:21368]

Pathway: urate degradation (purine metabolism) in Chitinophaga ginsengisoli.
